Amino acids and related molecules in Simiduia agarivorans SA1 DSM 21679
Subsystem of EMBL GEMs Simiduia agarivorans SA1 DSM 21679, a genome-scale metabolic model of Simiduia agarivorans SA1 DSM 21679. It holds 6 reactions and 2 genes.
The model file names no subsystems; reactions are grouped by the subsystem or pathway that their identifiers have in BiGG, VMH, KEGG or MetaCyc, so a group may be only a fragment of its pathway.

reaction | equation | compartment | EC | gene rule | PMID
Dihydroxy acid dehydratase  2 3 dihydroxy 3 methylpentanoate | (R)-2,3-Dihydroxy-3-methylpentanoate => H2O + R 2 Oxo 3 methylpentanoate | cytosol | - | - | -
Isoleucine dehydrogenase | H2O + L-Isoleucine + NAD+ <=> H+ + NADH + Ammonium + R 2 Oxo 3 methylpentanoate | cytosol | 1.4.1.20, 1.4.1.9 | WP_015049004.1 | -
5 deoxyribos 5 ylhomocysteinase | H2O + S-Ribosyl-L-homocysteine => L-Homocysteine + D-Ribose | cytosol | 4.4.1.21 | - | -
O succinylhomoserine lyase  methanethiol | O-Succinyl-L-homoserine + Methanethiol => H+ + L-Methionine + Succinate | cytosol | 4.2.99.9 | - | -
L methionine S oxide reductase  H2O2 | Hydrogen peroxide + L-Methionine => H2O + L Methionine S oxide | cytosol | - | WP_015046802.1 | -
L methionine S oxide reductase  trdrd | Reduced thioredoxin + L Methionine S oxide => H2O + L-Methionine + Oxidized thioredoxin | cytosol | 1.8.4.13, 1.8.4.14 | WP_015046802.1 | -